# Glyoxylate and dicarboxylate metabolism - Watersipora subatra (red ripple bryozoan)
KEGG pathway wsb00630
Organism: Watersipora subatra (red ripple bryozoan) (Eukaryotes > Animals > other Protostomes > Bryozoa)
Genes are placed on KEGG's reference pathway by orthology. The organism may not use every step.
Only part of this genome's gene assignments is listed here.
Class: Metabolism > Carbohydrate metabolism

## Reactions
* Propanoyl-CoA => (S)-Methylmalonyl-CoA. ATP + Propanoyl-CoA + HCO3- <=> ADP + Orthophosphate + (S)-Methylmalonyl-CoA (R01859, EC 6.4.1.3). Catalysed by propionyl-CoA carboxylase beta subunit: 137406621.
* Glycine => Ammonia. Glycine + Tetrahydrofolate + NAD+ <=> 5,10-Methylenetetrahydrofolate + Ammonia + CO2 + NADH + H+ (R01221, EC 1.4.1.27). Catalysed by glycine cleavage system T protein (aminomethyltransferase): 137395173.
